Organism: Acrocarpospora corrugata. Proteins placed by automatic annotation (unreviewed entries).

Sub-pathway: protein N(6)-(lipoyl)lysine from octanoyl-[acyl-carrier-protein]
Step 1 of 2: lipoyl(octanoyl) transferase (EC 2.3.1.181). Genes: lipB_2 (Acor_78450, A0A5M3WAF3), lipB_1 (Acor_62600, A0A5M3WAI1)
  octanoyl-[ACP] + L-lysyl-[protein] = N(6)-octanoyl-L-lysyl-[protein] + holo-[ACP] + H(+) [RHEA:17665]
Step 2 of 2: lipoyl synthase (EC 2.8.1.8). Genes: lipA (Acor_78470, A0A5M3WHH4)
  [[Fe-S] cluster scaffold protein carrying a second [4Fe-4S](2+) cluster] + N(6)-octanoyl-L-lysyl-[protein] + 2 oxidized [2Fe-2S]-[ferredoxin] + 2 S-adenosyl-L-methionine + 4 H(+) = [[Fe-S] cluster scaffold protein] + N(6)-[(R)-dihydrolipoyl]-L-lysyl-[protein] + 4 Fe(3+) + 2 hydrogen sulfide + 2 5'-deoxyadenosine + 2 L-methionine + 2 reduced [2Fe-2S]-[ferredoxin] [RHEA:16585]

Pathway: protein lipoylation via endogenous pathway (protein modification) in Acrocarpospora corrugata.
